244292.6 (emmamglass/ProbioticsAndWomensHealth): Nitrotoluene degradation
Organism: Mycobacterium nebraskense
4 reactions and 2 genes.
The model file names no subsystems; reactions are grouped by the subsystem or pathway that their identifiers have in BiGG, VMH, KEGG or MetaCyc, so a group may be only a fragment of its pathway.
Gene identifiers with a prefix, such as pmeg:FNZ07_14645, appear to be sequence matches in KEGG and can belong to other species.

1. rxn07804 (rxn07804_c), EC 1.-.-.-
   Trinitrotoluene + 2 NADPH + 2 H+ <-> 4-Hydroxylamino-2,6-dinitrotoluene + H2O + 2 NADP  (cytosol)
   Genes: pmeg:FNZ07_14645

2. rxn07807 (rxn07807_c), EC 1.-.-.-
   2 NADH + 2 H+ + Trinitrotoluene <-> H2O + 2 NAD + 4-Hydroxylamino-2,6-dinitrotoluene  (cytosol)
   Genes: pmeg:FNZ07_14645

3. rxn07832 (rxn07832_c), EC 1.-.-.-
   2 NADH + 2 H+ + Trinitrotoluene <-> 2-Hydroxylamino-4,6-dinitrotoluene + H2O + 2 NAD  (cytosol)
   Genes: pmeg:FNZ07_14645

4. acetyl-CoA:2,4-diamino-6-nitrotoluene N-acetyltransferase (rxn07826_c), EC 2.3.1.5
   2,4-Diamino-6-nitrotoluene + Acetyl-CoA -> 4-Acetamido-2-amino-6-nitrotoluene + CoA  (cytosol)
   Genes: mhad:B586_04480

Genes: pmeg:FNZ07_14645, mhad:B586_04480